A KEGG organism pathway
Organism: Citrobacter werkmanii (Prokaryotes > Bacteria > Enterobacteria > Citrobacter)
Derived from the reference map by orthology, which does not show that the pathway is active here.

## Genes
CO701_12600: transcription-repair coupling factor [K03723; EC 5.6.2.4]
CO701_20345: excinuclease ABC subunit A [K03701]
CO701_14880: excinuclease ABC subunit B [K03702]
uvrC (CO701_13040): excinuclease ABC subunit C [K03703]
CO701_21680: DNA helicase II [K03657; EC 5.6.2.4]
CO701_21460: DNA polymerase I [K02335; EC 2.7.7.7]
ligA (CO701_05785): DNA ligase (NAD(+)) LigA [K01972; EC 6.5.1.2]
CO701_22575: NAD-dependent DNA ligase LigB [K01972; EC 6.5.1.2]

This pathway is Nucleotide excision repair - Citrobacter werkmanii.
KEGG pathway cwe03420
Class: Genetic Information Processing > Replication and repair

Nucleotide excision repair (NER) is a mechanism to recognize and repair bulky DNA damage caused by compounds, environmental carcinogens, and exposure to UV-light. In humans hereditary defects in the NER pathway are linked to at least three diseases: xeroderma pigmentosum (XP), Cockayne syndrome (CS), and trichothiodystrophy (TTD). The repair of damaged DNA involves at least 30 polypeptides within two different sub-pathways of NER known as transcription-coupled repair (TCR-NER) and global genome repair (GGR-NER). TCR refers to the expedited repair of lesions located in the actively transcribed strand of genes by RNA polymerase II (RNAP II). In GGR-NER the first step of damage recognition involves XPC-hHR23B complex together with XPE complex (in prokaryotes, uvrAB complex). The following steps of GGR-NER and TCR-NER are similar.
